Coenzyme A biosynthesis in Bartonella quintana str. Toulouse

Class: Cofactor biosynthesis. Proteins placed by automatic annotation (unreviewed entries).

Sub-pathway: CoA from (R)-pantothenate
Step 1 of 5: pantothenate kinase (EC 2.7.1.33). Genes: coaA (BQ01930, A0A0H3LZU9)
  (R)-pantothenate + ATP = (R)-4'-phosphopantothenate + ADP + H(+) [RHEA:16373]
Step 3 of 5: phosphopantothenoylcysteine decarboxylase (EC 4.1.1.36); phosphopantothenate--cysteine ligase (CTP) (EC 6.3.2.5). Genes: dfp (BQ00340, A0A0H3LZF9)
  N-[(R)-4-phosphopantothenoyl]-L-cysteine + H(+) = (R)-4'-phosphopantetheine + CO2 [RHEA:16793]
  (R)-4'-phosphopantothenate + L-cysteine + CTP = N-[(R)-4-phosphopantothenoyl]-L-cysteine + CMP + diphosphate + H(+) [RHEA:19397]
